UDP-alpha-D-glucuronate biosynthesis in Komagataeibacter rhaeticus

Class: Nucleotide-sugar biosynthesis. Proteins placed by automatic annotation (unreviewed entries).

Sub-pathway: UDP-alpha-D-glucuronate from UDP-alpha-D-glucose
Step 1 of 1: UDP-glucose 6-dehydrogenase (EC 1.1.1.22). Genes: GWK63_04910 (A0A181C8Z3)
  UDP-alpha-D-glucose + 2 NAD(+) + H2O = UDP-alpha-D-glucuronate + 2 NADH + 3 H(+) [RHEA:23596]
